Riboflavin biosynthesis in Paenibacillus glacialis

Class: Cofactor biosynthesis. Proteins placed by automatic annotation (unreviewed entries).

Sub-pathway: 2-hydroxy-3-oxobutyl phosphate from D-ribulose 5-phosphate
Step 1 of 1: 3,4-dihydroxy-2-butanone-4-phosphate synthase (EC 4.1.99.12); GTP cyclohydrolase II (EC 3.5.4.25). Genes: ribBA (PGLA_06070, A0A168M507)
  D-ribulose 5-phosphate = (2S)-2-hydroxy-3-oxobutyl phosphate + formate + H(+) [RHEA:18457]
  GTP + 4 H2O = 2,5-diamino-6-hydroxy-4-(5-phosphoribosylamino)-pyrimidine + formate + 2 phosphate + 3 H(+) [RHEA:23704]

Sub-pathway: 5-amino-6-(D-ribitylamino)uracil from GTP
Step 2 of 4: diaminohydroxyphosphoribosylaminopyrimidine deaminase (EC 3.5.4.26); 5-amino-6-(5-phosphoribosylamino)uracil reductase (EC 1.1.1.193). Genes: PGLA_06060 (A0A168MEH7)
  2,5-diamino-6-hydroxy-4-(5-phosphoribosylamino)-pyrimidine + H2O + H(+) = 5-amino-6-(5-phospho-D-ribosylamino)uracil + NH4(+) [RHEA:21868]
  5-amino-6-(5-phospho-D-ribitylamino)uracil + NADP(+) = 5-amino-6-(5-phospho-D-ribosylamino)uracil + NADPH + H(+) [RHEA:17845]

Sub-pathway: riboflavin from 2-hydroxy-3-oxobutyl phosphate and 5-amino-6-(D-ribitylamino)uracil
Step 1 of 2: 6,7-dimethyl-8-ribityllumazine synthase (EC 2.5.1.78). Genes: ribH (PGLA_06075, A0A168M527)
  (2S)-2-hydroxy-3-oxobutyl phosphate + 5-amino-6-(D-ribitylamino)uracil = 6,7-dimethyl-8-(1-D-ribityl)lumazine + phosphate + 2 H2O + H(+) [RHEA:26152]
